Valine, leucine and isoleucine biosynthesis - Streptomyces koelreuteriae
KEGG pathway skg00290
Organism: Streptomyces koelreuteriae (Prokaryotes > Bacteria > Actinomycetota > Streptomyces)
The steps and any description are KEGG's general ones. This genome's genes are matched to them by orthology.
Class: Metabolism > Amino acid metabolism

[Valine/isoleucine biosynthesis, pyruvate => valine / 2-oxobutanoate => isoleucine (module M00019, complete in this genome)]
1. Pyruvate => (S)-2-Acetolactate. (S)-2-Acetolactate + CO2 <=> 2 Pyruvate (R00226, EC 2.2.1.6). Catalysed by acetolactate synthase I/II/III large subunit: KJK29_10100, KJK29_24195; acetolactate synthase I/III small subunit: ilvN (KJK29_10095).
2. (S)-2-Acetolactate <=> 3-Hydroxy-3-methyl-2-oxobutanoic acid (R05071, EC 1.1.1.86). Catalysed by ketol-acid reductoisomerase: ilvC (KJK29_10090).
3. 3-Hydroxy-3-methyl-2-oxobutanoic acid <=> (R)-2,3-Dihydroxy-3-methylbutanoate. (R)-2,3-Dihydroxy-3-methylbutanoate + NADP+ <=> 3-Hydroxy-3-methyl-2-oxobutanoic acid + NADPH + H+ (R04440, EC 1.1.1.86). Catalysed by ketol-acid reductoisomerase: ilvC.
* Alternative to steps 2-3: (S)-2-Acetolactate => (R)-2,3-Dihydroxy-3-methylbutanoate. (R)-2,3-Dihydroxy-3-methylbutanoate + NADP+ <=> (S)-2-Acetolactate + NADPH + H+ (R04439, EC 1.1.1.86). Catalysed by ketol-acid reductoisomerase: ilvC.
4. (R)-2,3-Dihydroxy-3-methylbutanoate => 3-Methyl-2-oxobutanoic acid. (R)-2,3-Dihydroxy-3-methylbutanoate <=> 3-Methyl-2-oxobutanoic acid + H2O (R04441, EC 4.2.1.9). Catalysed by dihydroxy-acid dehydratase: ilvD (KJK29_15650).
5. 3-Methyl-2-oxobutanoic acid => L-Valine. L-Valine + 2-Oxoglutarate <=> 3-Methyl-2-oxobutanoic acid + L-Glutamate (R01214, EC 2.6.1.42). Catalysed by branched-chain amino acid aminotransferase: KJK29_10015, KJK29_31635.
6. New starting compound: 2-Oxobutanoate => (S)-2-Aceto-2-hydroxybutanoate. Pyruvate + 2-Oxobutanoate <=> (S)-2-Aceto-2-hydroxybutanoate + CO2 (R08648, EC 2.2.1.6). Catalysed by acetolactate synthase I/II/III large subunit: KJK29_10100, KJK29_24195; acetolactate synthase I/III small subunit: ilvN.
7. (S)-2-Aceto-2-hydroxybutanoate <=> (R)-3-Hydroxy-3-methyl-2-oxopentanoate (R05069, EC 1.1.1.86). Catalysed by ketol-acid reductoisomerase: ilvC.
8. (R)-3-Hydroxy-3-methyl-2-oxopentanoate <=> (R)-2,3-Dihydroxy-3-methylpentanoate. (R)-2,3-Dihydroxy-3-methylpentanoate + NADP+ <=> (R)-3-Hydroxy-3-methyl-2-oxopentanoate + NADPH + H+ (R05068, EC 1.1.1.86). Catalysed by ketol-acid reductoisomerase: ilvC.
9. (R)-2,3-Dihydroxy-3-methylpentanoate => (S)-3-Methyl-2-oxopentanoic acid. (R)-2,3-Dihydroxy-3-methylpentanoate <=> (S)-3-Methyl-2-oxopentanoic acid + H2O (R05070, EC 4.2.1.9). Catalysed by dihydroxy-acid dehydratase: ilvD.
10. (S)-3-Methyl-2-oxopentanoic acid => L-Isoleucine. L-Isoleucine + 2-Oxoglutarate <=> (S)-3-Methyl-2-oxopentanoic acid + L-Glutamate (R02199, EC 2.6.1.42). Catalysed by branched-chain amino acid aminotransferase: KJK29_10015, KJK29_31635.

[Leucine biosynthesis, 2-oxoisovalerate => 2-oxoisocaproate (module M00432, complete in this genome)]
1. 3-Methyl-2-oxobutanoic acid + Acetyl-CoA => alpha-Isopropylmalate. alpha-Isopropylmalate + CoA <=> Acetyl-CoA + 3-Methyl-2-oxobutanoic acid + H2O (R01213, EC 2.3.3.13). Catalysed by 2-isopropylmalate synthase: cimA (KJK29_09980), KJK29_10390, leuA (KJK29_25820).
2. alpha-Isopropylmalate <=> (2R,3S)-3-Isopropylmalate. alpha-Isopropylmalate <=> 2-Isopropylmaleate + H2O (R03968, EC 4.2.1.33). Catalysed by 3-isopropylmalate/(R)-2-methylmalate dehydratase large subunit: leuC (KJK29_09820); 3-isopropylmalate/(R)-2-methylmalate dehydratase small subunit: leuD (KJK29_09815). Then: (2R,3S)-3-Isopropylmalate <=> 2-Isopropylmaleate + H2O (R04001, EC 4.2.1.33). Catalysed by 3-isopropylmalate/(R)-2-methylmalate dehydratase large subunit: leuC; 3-isopropylmalate/(R)-2-methylmalate dehydratase small subunit: leuD.
3. (2R,3S)-3-Isopropylmalate => 4-Methyl-2-oxopentanoate. (2R,3S)-3-Isopropylmalate + NAD+ <=> (2S)-2-Isopropyl-3-oxosuccinate + NADH + H+ (R04426, EC 1.1.1.85). Catalysed by 3-isopropylmalate dehydrogenase: KJK29_10020. Then: 4-Methyl-2-oxopentanoate + CO2 <=> (2S)-2-Isopropyl-3-oxosuccinate (R01652). Non-enzymatic.

[Isoleucine biosynthesis, pyruvate => 2-oxobutanoate (module M00535, partly present)]
1. Pyruvate => (R)-2-Methylmalate. Reaction R07399. No gene is listed for this step.
2. (R)-2-Methylmalate => 2-Methylmaleate. (R)-2-Methylmalate <=> 2-Methylmaleate + H2O (R03896, EC 4.2.1.35). Catalysed by 3-isopropylmalate/(R)-2-methylmalate dehydratase large subunit: leuC; 3-isopropylmalate/(R)-2-methylmalate dehydratase small subunit: leuD.
3. 2-Methylmaleate => D-erythro-3-Methylmalate. 2-Methylmaleate + H2O <=> D-erythro-3-Methylmalate (R03898, EC 4.2.1.35). Catalysed by 3-isopropylmalate/(R)-2-methylmalate dehydratase large subunit: leuC; 3-isopropylmalate/(R)-2-methylmalate dehydratase small subunit: leuD.
4. D-erythro-3-Methylmalate => 2-Oxobutanoate. 2-Oxobutanoate + CO2 + NADH + H+ <=> D-erythro-3-Methylmalate + NAD+ (R00994, EC 1.1.1.85). Catalysed by 3-isopropylmalate dehydrogenase: KJK29_10020.

[Further reactions]
* L-Threonine => 2-Oxobutanoate. L-Threonine <=> 2-Oxobutanoate + Ammonia (R00996, EC 4.3.1.19). Catalysed by threonine dehydratase: KJK29_12605, KJK29_37755.
* 3-Methyl-2-oxobutanoic acid <=> L-Valine. L-Valine + Pyruvate <=> 3-Methyl-2-oxobutanoic acid + L-Alanine (R01215, EC 2.6.1.66). Catalysed by alanine-synthesizing transaminase: KJK29_06110, KJK29_12520.
* L-Leucine <=> 4-Methyl-2-oxopentanoate. L-Leucine + 2-Oxoglutarate <=> 4-Methyl-2-oxopentanoate + L-Glutamate (R01090, EC 2.6.1.42). Catalysed by branched-chain amino acid aminotransferase: KJK29_10015, KJK29_31635.

[Modules complete in this genome]
* Valine/isoleucine biosynthesis, pyruvate => valine / 2-oxobutanoate => isoleucine (M00019)
* Isoleucine biosynthesis, threonine => 2-oxobutanoate => isoleucine (M00570)
* Leucine biosynthesis, 2-oxoisovalerate => 2-oxoisocaproate (M00432)
